A KEGG organism pathway
Organism: Acinetobacter schindleri (Prokaryotes > Bacteria > other Gammaproteobacteria > Acinetobacter)
Derived from the reference map by orthology, which does not show that the pathway is active here.
Only part of this genome's gene assignments is listed here.

Reactions:
Benzamide => Benzoate. Benzamide + H2O <=> Benzoate + Ammonia (R05590, EC 3.5.1.4). Catalysed by amidase: amiE (AsACE_CH00092).

Name of this pathway: Aminobenzoate degradation - Acinetobacter schindleri
KEGG pathway asj00627
Class: Metabolism > Xenobiotics biodegradation and metabolism
